Organism: Streptococcus rubneri. Proteins placed by automatic annotation (unreviewed entries).

Sub-pathway: (S)-tetrahydrodipicolinate from L-aspartate
Step 1 of 4: aspartate kinase (EC 2.7.2.4). Genes: E5S68_09425 (A0A4Z1DUN7)
  L-aspartate + ATP = 4-phospho-L-aspartate + ADP [RHEA:23776]
Step 2 of 4: aspartate-semialdehyde dehydrogenase (EC 1.2.1.11). Genes: asd (E5S68_02580, A0A4Z1DVB4)
  L-aspartate 4-semialdehyde + phosphate + NADP(+) = 4-phospho-L-aspartate + NADPH + H(+) [RHEA:24284]
Step 3 of 4: 4-hydroxy-tetrahydrodipicolinate synthase (EC 4.3.3.7). Genes: dapA (E5S68_02585, A0A4Z1DUY3)
  L-aspartate 4-semialdehyde + pyruvate = (2S,4S)-4-hydroxy-2,3,4,5-tetrahydrodipicolinate + H2O + H(+) [RHEA:34171]
Step 4 of 4: 4-hydroxy-tetrahydrodipicolinate reductase (EC 1.17.1.8). Genes: dapB (E5S68_03080, A0A4Z1DWM3)
  (S)-2,3,4,5-tetrahydrodipicolinate + NADP(+) + H2O = (2S,4S)-4-hydroxy-2,3,4,5-tetrahydrodipicolinate + NADPH + H(+) [RHEA:35331]
  (S)-2,3,4,5-tetrahydrodipicolinate + NAD(+) + H2O = (2S,4S)-4-hydroxy-2,3,4,5-tetrahydrodipicolinate + NADH + H(+) [RHEA:35323]

Sub-pathway: LL-2,6-diaminopimelate from (S)-tetrahydrodipicolinate (acetylase route)
Step 1 of 3: tetrahydrodipicolinate N-acetyltransferase (EC 2.3.1.89). Genes: dapD (E5S68_07355, A0A4Z1DXP0)
  (S)-2,3,4,5-tetrahydrodipicolinate + acetyl-CoA + H2O = L-2-acetamido-6-oxoheptanedioate + CoA [RHEA:13085]
Step 3 of 3: N-acetyldiaminopimelate deacetylase (EC 3.5.1.47). Genes: E5S68_07350 (A0A4Z1E174)
  N-acetyl-(2S,6S)-2,6-diaminopimelate + H2O = (2S,6S)-2,6-diaminopimelate + acetate [RHEA:20405]

Pathway: L-lysine biosynthesis via DAP pathway (amino-acid biosynthesis) in Streptococcus rubneri.
